One subsystem of Minicystis-rosea (paromita98/RECONSTRUCTION-OF-GENOME-SCALE-METABOLIC-MODEL), a genome-scale metabolic model of Minicystis rosea: 8 reactions and 3 genes.

reaction | equation | compartment | EC | gene rule | PMID
acetyl-CoA:glyoxylate C-acetyltransferase (thioester-hydrolysing, carboxymethyl-forming) | H2O + Acetyl-CoA + Glyoxalate -> H+ + CoA + L-Malate | cytosol | 2.3.3.9, 4.1.3.2 | NZ_CP016211_1_12108254_12109780 | -
(R)-Methylmalonyl-CoA CoA-carbonylmutase | L-methylmalonyl-CoA <-> Succinyl-CoA | cytosol | 5.4.99.2 | NZ_CP016211_1_1650871_1652901 | -
Methylmalonyl-CoA epimerase | L-methylmalonyl-CoA <-> D-methylmalonyl-CoA | cytosol | 5.1.99.1 | - | -
acyl-CoA oxidase (octadecanoyl-CoA), peroxisomal | H+ + O2 + strcoa -> H2O2 + (2E)-Octadecenoyl-CoA | cytosol | 1.3.3.6 | NZ_CP016211_1_8252097_8253245 | -
acyl-CoA oxidase (hexadecanoyl-CoA), peroxisomal | O2 + Palmitoyl-CoA -> H2O2 + (2E)-Hexadecenoyl-CoA | cytosol | 1.3.3.6 | NZ_CP016211_1_8252097_8253245 | -
acyl-CoA oxidase | O2 + Myristoyl-CoA -> H2O2 + (2E)-Tetradecenoyl-CoA | cytosol | 1.3.3.6 | NZ_CP016211_1_8252097_8253245 | -
acyl-CoA oxidase (dodecanoyl-CoA), peroxisomal | O2 + Lauroyl-CoA -> H2O2 + (2E)-Dodecenoyl-CoA | cytosol | 1.3.3.6 | NZ_CP016211_1_8252097_8253245 | -
acyl-CoA oxidase (decanoyl-CoA), peroxisomal | O2 + Decanoyl-CoA -> H2O2 + (2E)-Decenoyl-CoA | cytosol | 1.3.3.6 | NZ_CP016211_1_8252097_8253245 | -

Genes: NZ_CP016211_1_12108254_12109780, NZ_CP016211_1_1650871_1652901, NZ_CP016211_1_8252097_8253245

Subsystem: crotonyl-CoA/ethylmalonyl-CoA/hydroxybutyryl-CoA cycle (engineered)